Glycolysis in Methylocella silvestris BL2

Genome GCF_000021745.1 (Alphaproteobacteria); 11 of 18 orthologous groups present.

- Glk, Glucokinase (COG0837; EC 2.7.1.2): MSIL_RS00835 (WP_244406190.1, 332 aa)
  D-glucose + ATP = D-glucose 6-phosphate + ADP + H(+)
- Pgi, Glucose-6-phosphate isomerase (COG0166; EC 5.3.1.9): MSIL_RS09475 (WP_012590874.1, 549 aa)
  alpha-D-glucose 6-phosphate = beta-D-fructose 6-phosphate
- OxdD, Oxalate decarboxylase/archaeal phosphoglucose isomerase (COG2140; EC 5.3.1.9): MSIL_RS00575 (WP_012589162.1, 402 aa), MSIL_RS03710 (WP_244406211.1, 209 aa), MSIL_RS11145 (WP_012591189.1, 384 aa), MSIL_RS13630 (WP_012591669.1, 418 aa)
  alpha-D-glucose 6-phosphate = beta-D-fructose 6-phosphate
- RbsK, 6-phosphofructokinase, ribokinase family (COG0524; EC 2.7.1.11): MSIL_RS06005 (WP_012590204.1, 335 aa)
  beta-D-fructose 6-phosphate + ATP = beta-D-fructose 1,6-bisphosphate + ADP + H(+)
- Fba, Fructose bisphosphate aldolase, class II (COG0191; EC 4.1.2.13): MSIL_RS06150 (WP_012590233.1, 361 aa)
  beta-D-fructose 1,6-bisphosphate = D-glyceraldehyde 3-phosphate + dihydroxyacetone phosphate
- TpiA, Triosephosphate isomerase (COG0149; EC 5.3.1.1): MSIL_RS02585 (WP_012589550.1, 263 aa)
  D-glyceraldehyde 3-phosphate = dihydroxyacetone phosphate
- GapA, Glyceraldehyde-3-phosphate dehydrogenase (COG0057; EC 1.2.1.12): MSIL_RS11665 (WP_012591283.1, 335 aa)
  D-glyceraldehyde 3-phosphate + phosphate + NAD(+) = (2R)-3-phospho-glyceroyl phosphate + NADH + H(+)
- Pgk, 3-phosphoglycerate kinase (COG0126; EC 2.7.2.3): MSIL_RS11670 (WP_012591284.1, 407 aa)
  (2R)-3-phosphoglycerate + ATP = (2R)-3-phospho-glyceroyl phosphate + ADP
- GpmA, Phosphoglycerate mutase, BPG-dependent (COG0588; EC 5.4.2.11): MSIL_RS19345 (WP_012592759.1, 206 aa)
  (2R)-2-phosphoglycerate = (2R)-3-phosphoglycerate
- Eno, Enolase (COG0148; EC 4.2.1.11): MSIL_RS02620 (WP_012589557.1, 427 aa)
  (2R)-2-phosphoglycerate = phosphoenolpyruvate + H2O
- PykF, Pyruvate kinase (COG0469; EC 2.7.1.40): MSIL_RS18805 (WP_012592654.1, 497 aa)
  pyruvate + ATP = phosphoenolpyruvate + ADP + H(+)
Not found in this genome: Hxk (COG5026), PfkA (COG0205), Pfk2 (COG4809), Fba1 (COG3588), FbaB (COG1830), GpmI (COG0696), ApgM (COG3635)
